Glyoxylate and dicarboxylate metabolism - Puccinia triticina (wheat leaf rust)
KEGG pathway ptrc00630
Organism: Puccinia triticina (wheat leaf rust) (Eukaryotes > Fungi > Basidiomycetes > Pucciniomycetes)
Derived from the reference map by orthology, which does not show that the pathway is active here.
Class: Metabolism > Carbohydrate metabolism

Glyoxylate cycle (module M00012, complete in this genome):
1. Acetyl-CoA + Oxaloacetate <=> Citrate. Citrate + CoA <=> Acetyl-CoA + H2O + Oxaloacetate (R00351, EC 2.3.3.1, 2.3.3.5). Catalysed by citrate synthase: PtA15_5A735; 2-methylcitrate synthase: PtA15_9A8.
2. Citrate <=> cis-Aconitate. Citrate <=> cis-Aconitate + H2O (R01325, EC 4.2.1.3). Catalysed by aconitate hydratase: PtA15_1A737.
3. cis-Aconitate <=> Isocitrate. Isocitrate <=> cis-Aconitate + H2O (R01900, EC 4.2.1.3). Catalysed by aconitate hydratase: PtA15_1A737.
4. Isocitrate => Glyoxylate. Isocitrate <=> Succinate + Glyoxylate (R00479, EC 4.1.3.1). Catalysed by isocitrate/methylisocitrate lyase: PtA15_11A360, PtA15_3A447, PtA15_3A618.
5. Acetyl-CoA + Glyoxylate <=> (S)-Malate. (S)-Malate + CoA <=> Acetyl-CoA + H2O + Glyoxylate (R00472, EC 2.3.3.9). Catalysed by malate synthase: PtA15_16A128.
6. (S)-Malate <=> Oxaloacetate. (S)-Malate + NAD+ <=> Oxaloacetate + NADH + H+ (R00342, EC 1.1.1.37). Catalysed by malate dehydrogenase: PtA15_11A571, PtA15_9A43.

Photorespiration (module M00532, partly present):
1. D-Ribulose 1,5-bisphosphate => 2-Phosphoglycolate + 3-Phospho-D-glycerate. Reaction R03140. No gene is listed for this step.
2. 2-Phosphoglycolate => Glycolate. Reaction R01334. No gene is listed for this step.
3. Glycolate + Oxygen <=> Glyoxylate + Hydrogen peroxide. Reaction R00475. No gene is listed for this step.
4. Hydrogen peroxide => Oxygen. 2 Hydrogen peroxide <=> Oxygen + 2 H2O (R00009, EC 1.11.1.6). Catalysed by catalase: PtA15_11A310, PtA15_11A322, PtA15_8A550.
5. From the product of step 3: Glyoxylate + L-Glutamate => 2-Oxoglutarate + Glycine. Glycine + 2-Oxoglutarate <=> Glyoxylate + L-Glutamate (R00372, EC 2.6.1.44). Catalysed by alanine-glyoxylate transaminase / serine-glyoxylate transaminase / serine-pyruvate transaminase: PtA15_10A381.
Alternative to step 5: Glyoxylate => Glycine. L-Alanine + Glyoxylate <=> Pyruvate + Glycine (R00369, EC 2.6.1.44). Catalysed by alanine-glyoxylate transaminase / serine-glyoxylate transaminase / serine-pyruvate transaminase: PtA15_10A381.
6. Glycine => L-Serine. 5,10-Methylenetetrahydrofolate + Glycine + H2O <=> Tetrahydrofolate + L-Serine (R00945, EC 2.1.2.1). Catalysed by glycine hydroxymethyltransferase: PtA15_13A166, PtA15_3A581.
7. L-Serine + Glyoxylate <=> Hydroxypyruvate + Glycine (R00588, EC 2.6.1.45). Catalysed by alanine-glyoxylate transaminase / serine-glyoxylate transaminase / serine-pyruvate transaminase: PtA15_10A381.
8. Hydroxypyruvate => D-Glycerate. Reaction R01388 or R01392. No gene is listed for this step.
9. D-Glycerate => 3-Phospho-D-glycerate. ATP + D-Glycerate <=> ADP + 3-Phospho-D-glycerate (R01514, EC 2.7.1.31). Catalysed by D-glycerate 3-kinase: PtA15_18A177.
10. From the product of step 7: Glycine => Ammonia. Glycine + Tetrahydrofolate + NAD+ <=> 5,10-Methylenetetrahydrofolate + Ammonia + CO2 + NADH + H+ (R01221, EC 1.4.1.27). Catalysed by glycine cleavage system P protein (glycine dehydrogenase): PtA15_10A65; dihydrolipoyl dehydrogenase: PtA15_14A428; glycine cleavage system T protein (aminomethyltransferase): PtA15_1A44; glycine cleavage system H protein: PtA15_7A457.

Further reactions:
Acetyl-CoA => Acetoacetyl-CoA. 2 Acetyl-CoA <=> CoA + Acetoacetyl-CoA (R00238, EC 2.3.1.9). Catalysed by acetyl-CoA C-acetyltransferase: PtA15_18A17, PtA15_6A290, PtA15_9A12.
Oxalate => Oxalyl-CoA. ATP + Oxalate + CoA <=> AMP + Diphosphate + Oxalyl-CoA (R01558, EC 6.2.1.8). Catalysed by oxalate---CoA ligase: PtA15_10A426.
L-Glutamate => L-Glutamine. ATP + L-Glutamate + Ammonia <=> ADP + Orthophosphate + L-Glutamine (R00253, EC 6.3.1.2). Catalysed by glutamine synthetase: PtA15_16A127, PtA15_6A569.
Acetate => Acetyl-CoA. ATP + Acetate + CoA <=> AMP + Diphosphate + Acetyl-CoA (R00235, EC 6.2.1.1). Catalysed by acetyl-CoA synthetase: PtA15_17A305.

Modules complete in this genome:
Glyoxylate cycle (M00012)
Glycine cleavage system (M00621)
